Organism: Aneurinibacillus soli CB4, genome GCF_002355375.1 (Bacilli); 11 of 16 orthologous groups of one pathway present.

- RsmA, 16S rRNA A1518 and A1519 N6-dimethyltransferase RsmA/KsgA/DIM1 (COG0030; EC 2.1.1.182): CB4_RS01530 (WP_096463271.1, 288 aa)
- RsmB, 16S rRNA C967 or C1407 C5-methylase, RsmB/RsmF family (COG0144; EC 2.1.1.176): CB4_RS08495 (WP_096464956.1, 466 aa)
- RsmC, 16S rRNA G1207 or 23S rRNA G1835 methylase RsmC/RlmG (COG2813; EC 2.1.1.172;EC 2.1.1.174): CB4_RS01135 (WP_096463202.1, 199 aa)
- RsmD, 16S rRNA G966 N2-methylase RsmD (COG0742; EC 2.1.1.171): CB4_RS08560 (WP_096464980.1, 184 aa)
- RsmE, 16S rRNA U1498 N3-methylase RsmE (COG1385; EC 2.1.1.193): CB4_RS06700 (WP_096464310.1, 244 aa)
- RsmG, 16S rRNA G527 N7-methylase RsmG (COG0357; EC 2.1.1.170): CB4_RS01945 (WP_096463338.1, 238 aa)
- RmsH, 16S rRNA C1402 N4-methylase RsmH (COG0275; EC 2.1.1.199): CB4_RS08215 (WP_096464852.1, 312 aa)
- RsmI, 16S rRNA C1402 (ribose-2'-O) methylase RsmI (COG0313; EC 2.1.1.198): CB4_RS01560 (WP_096463277.1, 290 aa)
- RimM, 16S rRNA maturation factor RimM (COG0806): CB4_RS08680 (WP_096465026.1, 171 aa)
- RsuA, 16S rRNA U516 or 23S rRNA U2605 pseudouridylate synthase RsuA (COG1187; EC 5.4.99.19): CB4_RS15975 (WP_096466767.1, 239 aa), CB4_RS17750 (WP_096467074.1, 243 aa), CB4_RS19440 (WP_096467352.1, 228 aa)
- YbeY, 16S rRNA maturation RNase YbeY (COG0319): CB4_RS07100 (WP_096464455.1, 160 aa)
Not found in this genome: IMP4 (COG2136), Nop10 (COG2260), Tsr3 (COG2042), GAR1 (COG3277), RlmE (COG0293)

Pathway or system: 16S rRNA modification.
